Poly-(R)-3-hydroxybutanoate biosynthesis in Halovenus aranensis

Class: Biopolymer metabolism. Proteins placed by automatic annotation (unreviewed entries).

Other members. Genes: SAMN05216226_104133 (A0A1G8UA20), SAMN05216226_11332 (A0A1G8Y1Q4), SAMN05216226_11333 (A0A1G8Y425)
